Lysine degradation in Lachancea fermentati
Subsystem of ecModel_batch_curated (Yeast-Species-GEMs, ec_Lachancea_fermentati_GEM), a genome-scale metabolic model of Lachancea fermentati. It holds 19 reactions and 14 genes.

1. aldehyde dehydrogenase (acetylaldehyde, NAD), EC 1.2.1.5
   acetaldehyde + H2O + NAD → acetate + 2 H+ + NADH  (mitochondrion)
   Genes: A0A1G4MIB6_LACFM or A0A1G4MIB6_LACFM or A0A1G4M7Q9_LACFM or A0A1G4MC91_LACFM

2. aldehyde dehydrogenase (acetylaldehyde, NADP), EC 1.2.1.5
   acetaldehyde + H2O + NADP(+) → acetate + 2 H+ + NADPH  (mitochondrion)
   Genes: A0A1G4MIB6_LACFM or A0A1G4MIB6_LACFM or A0A1G4M7Q9_LACFM or A0A1G4MC91_LACFM

3. aldehyde dehydrogenase (indole-3-acetaldehyde, NAD), EC 1.2.1.5
   H2O + indol-3-ylacetaldehyde + NAD → 2 H+ + indole-3-acetate + NADH  (mitochondrion)
   Genes: A0A1G4MIB6_LACFM or A0A1G4MIB6_LACFM or A0A1G4M7Q9_LACFM or A0A1G4MC91_LACFM

4. aldehyde dehydrogenase (indole-3-acetaldehyde, NADP), EC 1.2.1.5
   H2O + indol-3-ylacetaldehyde + NADP(+) → 2 H+ + indole-3-acetate + NADPH  (mitochondrion)
   Genes: A0A1G4MIB6_LACFM or A0A1G4MIB6_LACFM or A0A1G4M7Q9_LACFM or A0A1G4MC91_LACFM

5. Aminobutyraldehyde dehydrogenase, EC 1.2.1.5
   4-aminobutanal + H2O + NAD → gamma-aminobutyrate + 2 H+ + NADH  (mitochondrion)
   Genes: A0A1G4MIB6_LACFM or A0A1G4MIB6_LACFM or A0A1G4M7Q9_LACFM or A0A1G4MC91_LACFM

6. saccharopine dehydrogenase (NADP, L-glutamate forming), EC 1.5.1.10
   H+ + L-allysine + L-glutamate + NADPH → H2O + L-saccharopine + NADP(+)  (cytoplasm)
   Genes: A0A1G4M8X1_LACFM

7. saccharopine dehydrogenase (NAD, L-lysine forming) (No1)
   H2O + L-saccharopine + NAD + 1.4775e-05 prot_A0A1G4MAH1 → 2-oxoglutarate + H+ + L-lysine + NADH  (cytoplasm)
   Genes: A0A1G4MAH1_LACFM

8. aldehyde dehydrogenase (acetaldehyde, NADP), EC 1.2.1.4
   acetaldehyde + H2O + NADP(+) → acetate + 2 H+ + NADPH  (cytoplasm)
   Genes: A0A1G4MIB6_LACFM or A0A1G4MIB6_LACFM or A0A1G4M7Q9_LACFM or A0A1G4MC91_LACFM

9. aldehyde dehydrogenase (indole-3-acetaldehyde, NADP), EC 1.2.1.4
   H2O + indol-3-ylacetaldehyde + NADP(+) → 2 H+ + indole-3-acetate + NADPH  (cytoplasm)
   Genes: A0A1G4MIB6_LACFM or A0A1G4MIB6_LACFM or A0A1G4M7Q9_LACFM or A0A1G4MC91_LACFM

10. succinate-semialdehyde dehydrogenase (NADP), EC 1.2.1.16
   H2O + NADP(+) + succinic semialdehyde → 2 H+ + NADPH + succinate  (cytoplasm)
   Genes: A0A1G4MKC3_LACFM or A0A1G4MAA4_LACFM

11. acetyl-CoA C-acetyltransferase, EC 2.3.1.9
   2 acetyl-CoA → acetoacetyl-CoA + CoA  (cytoplasm)
   Genes: A0A1G4MJJ4_LACFM

12. acetyl-CoA C-acetyltransferase (reversible), EC 2.3.1.9
   acetoacetyl-CoA + CoA → 2 acetyl-CoA  (cytoplasm)
   Genes: A0A1G4MJJ4_LACFM

13. acetyl-CoA C-acetyltransferase, EC 2.3.1.9
   2 acetyl-CoA → acetoacetyl-CoA + CoA  (mitochondrion)
   Genes: A0A1G4MJJ4_LACFM

14. acetyl-CoA C-acetyltransferase (reversible), EC 2.3.1.9
   acetoacetyl-CoA + CoA → 2 acetyl-CoA  (mitochondrion)
   Genes: A0A1G4MJJ4_LACFM

15. glycine-cleavage complex (lipoamide) (arm)
   dihydrolipoamide + NAD → pmet_r_0505  (mitochondrion)
   Genes: (A0A1G4MCK6_LACFM and A0A1G4MCM7_LACFM and A0A1G4M885_LACFM and A0A1G4M992_LACFM) or (A0A1G4MJZ1_LACFM and A0A1G4M885_LACFM and A0A1G4ME35_LACFM)

16. glycine-cleavage complex (lipoamide) (No1)
   3.0899e-07 prot_A0A1G4M885 [cytoplasm] + 3.0899e-07 prot_A0A1G4M992 [cytoplasm] + 3.0899e-07 prot_A0A1G4MCK6 [cytoplasm] + 3.0899e-07 prot_A0A1G4MCM7 [cytoplasm] + pmet_r_0505 [mitochondrion] → H+ [mitochondrion] + lipoamide [mitochondrion] + NADH [mitochondrion]
   Genes: A0A1G4MCK6_LACFM and A0A1G4MCM7_LACFM and A0A1G4M885_LACFM and A0A1G4M992_LACFM

17. oxoglutarate dehydrogenase (lipoamide) (No1)
   2-oxoglutarate [mitochondrion] + H+ [mitochondrion] + lipoamide [mitochondrion] + 4.2801e-07 prot_A0A1G4M885 [cytoplasm] + 4.2801e-07 prot_A0A1G4ME35 [cytoplasm] + 4.2801e-07 prot_A0A1G4MJZ1 [cytoplasm] → CO2 [mitochondrion] + S(8)-succinyldihydrolipoamide [mitochondrion]
   Genes: A0A1G4MJZ1_LACFM and A0A1G4M885_LACFM and A0A1G4ME35_LACFM

18. oxoglutarate dehydrogenase (dihydrolipoamide S-succinyltransferase) (No1)
   CoA [mitochondrion] + S(8)-succinyldihydrolipoamide [mitochondrion] + 3.0899e-07 prot_A0A1G4M885 [cytoplasm] + 3.0899e-07 prot_A0A1G4ME35 [cytoplasm] + 3.0899e-07 prot_A0A1G4MJZ1 [cytoplasm] → dihydrolipoamide [mitochondrion] + succinyl-CoA [mitochondrion]
   Genes: A0A1G4MJZ1_LACFM and A0A1G4M885_LACFM and A0A1G4ME35_LACFM

19. glycine-cleavage complex (lipoamide) (No2)
   3.0899e-07 prot_A0A1G4M885 [cytoplasm] + pmet_r_0505 [mitochondrion] + 3.0899e-07 prot_A0A1G4ME35 [cytoplasm] + 3.0899e-07 prot_A0A1G4MJZ1 [cytoplasm] → H+ [mitochondrion] + lipoamide [mitochondrion] + NADH [mitochondrion]
   Genes: A0A1G4MJZ1_LACFM and A0A1G4M885_LACFM and A0A1G4ME35_LACFM